Organism: Anolis carolinensis. Proteins placed by automatic annotation (unreviewed entries).

Member: 2-methoxy-6-polyprenyl-1,4-benzoquinol methylase (EC 2.1.1.201). Genes: COQ5 (H9G6W9)
  a 2-methoxy-6-(all-trans-polyprenyl)benzene-1,4-diol + S-adenosyl-L-methionine = a 5-methoxy-2-methyl-3-(all-trans-polyprenyl)benzene-1,4-diol + S-adenosyl-L-homocysteine + H(+) [RHEA:28286]
Member: 3-demethylubiquinol 3-O-methyltransferase (EC 2.1.1.64); polyprenyldihydroxybenzoate methyltransferase (EC 2.1.1.114). Genes: COQ3 (G1KK62)
  a 3-demethylubiquinol + S-adenosyl-L-methionine = a ubiquinol + S-adenosyl-L-homocysteine + H(+) [RHEA:44380]
  a 3-demethylubiquinone + S-adenosyl-L-methionine = a ubiquinone + S-adenosyl-L-homocysteine [RHEA:81215]
  a 3,4-dihydroxy-5-(all-trans-polyprenyl)benzoate + S-adenosyl-L-methionine = a 4-hydroxy-3-methoxy-5-(all-trans-polyprenyl)benzoate + S-adenosyl-L-homocysteine + H(+) [RHEA:44452]
Member: 4-hydroxybenzoate polyprenyltransferase (EC 2.5.1.39). Genes: COQ2 (G1KKG5)
  an all-trans-polyprenyl diphosphate + 4-hydroxybenzoate = a 4-hydroxy-3-(all-trans-polyprenyl)benzoate + diphosphate [RHEA:44504]
  all-trans-decaprenyl diphosphate + 4-hydroxybenzoate = 4-hydroxy-3-(all-trans-decaprenyl)benzoate + diphosphate [RHEA:44564]
  all-trans-nonaprenyl diphosphate + 4-hydroxybenzoate = 4-hydroxy-3-(all-trans-nonaprenyl)benzoate + diphosphate [RHEA:17709]
Member: 4-hydroxybenzoate polyprenyltransferase (EC 2.5.1.39). Genes: ubiad1 (A0A803SRY8)
  all-trans-decaprenyl diphosphate + 4-hydroxybenzoate = 4-hydroxy-3-(all-trans-decaprenyl)benzoate + diphosphate [RHEA:44564]
  menadiol + (2E,6E,10E)-geranylgeranyl diphosphate = menaquinol-4 + diphosphate [RHEA:74083]
Member: 2-methoxy-6-polyprenylphenol 4-hydroxylase (EC 1.14.15.46); 4-hydroxy-3-polyprenylbenzoate 5-hydroxylase (EC 1.14.15.45). Genes: COQ6 (G1KSA9)
  a 2-methoxy-6-(all-trans-polyprenyl)phenol + 2 reduced [2Fe-2S]-[ferredoxin] + O2 + 2 H(+) = a 2-methoxy-6-(all-trans-polyprenyl)benzene-1,4-diol + 2 oxidized [2Fe-2S]-[ferredoxin] + H2O [RHEA:81183]
  a 4-hydroxy-3-(all-trans-polyprenyl)benzoate + 2 reduced [2Fe-2S]-[ferredoxin] + O2 + 2 H(+) = a 3,4-dihydroxy-5-(all-trans-polyprenyl)benzoate + 2 oxidized [2Fe-2S]-[ferredoxin] + H2O [RHEA:81195]
Other members. Genes: ENSACAG00000006522.4 (G1KFI9), COQ9 (H9GKK8)

Pathway: ubiquinone biosynthesis (cofactor biosynthesis) in Anolis carolinensis.
